Exchange and demand reactions in Roseiflexus sp. RS-1
Subsystem of KBase model GCF_000016665.1, a genome-scale metabolic model of Roseiflexus sp. RS-1. It holds 85 reactions.

Boundary reactions, extracellular space, leaves the system: Gly-Gln; Amylotriose; BET; Gly-Cys; Choline sulfate; D-Mannitol; Ubiquinone-8; Gly-Met; Spermidine; Maltohexaose; gly-asp-L; Vitamin B12; N-Acetyl-D-glucosamine; Gly-Phe; Thyminose; Glycerol-3-phosphate; Thiamin; Phenylpropanoate; Sorbitol; Hg2+; Sucrose; Maltose; Ala-His; Ursin; Cys-Gly; H2S2O3; L-Glutamine; L-Valine; Ala-Gln; Cd2+; Cbl; L-alanylglycine; Ala-Leu; BIOT; GLUM; L-Arabinose; Pb; Arsenate; CO2; Vitamin B12r; Gly-Tyr; Carnitine; ala-L-asp-L; Gly-Leu; ala-L-glu-L; gly-glu-L; met-L-ala-L; L-Leucine; Ubiquinol-8; D-Ribose; Arsenite; gly-pro-L; Glycerol; Putrescine; TRHL; L-Proline; Salicin; L-Isoleucine; Dulcose; D-Mannose; L-Lactate; Choline; ala-L-Thr-L; gly-asn-L; D-Fructose.
Boundary reactions, extracellular space, both ways: Fe2+; Ca2+; O2; H+; Sulfate; Mn2+; Cl-; fe3; K+; Co2+; Phosphate; Cu2+; Zn2+; Mg; D-Glucose; NH3; Na+; H2O.
Boundary reactions, cytosol, leaves the system: Biomass; glycogen(n-1).